Regulon: Zpz_sc01162.1.g00050.1.am.mkhc targets
Species: Zoysia pacifica
Database: PlantRegMap
Method: promoter motif matches that lie in conserved elements or pass the FunTFBS conservation filter

Targets with a functional binding site (FunTFBS) (4):
Zpz_sc00013.1.g00210.1.am.mk, Zpz_sc01846.1.g00210.1.sm.mkhc, Zpz_sc02082.1.g00030.1.sm.mkhc, Zpz_sc02265.1.g00100.1.sm.mkhc

Targets with a motif in a conserved element (16):
Zpz_sc00110.1.g00330.1.sm.mk, Zpz_sc00291.1.g00250.1.am.mk, Zpz_sc00307.1.g00090.1.am.mk, Zpz_sc00475.1.g00130.1.am.mk, Zpz_sc00486.1.g00270.1.sm.mkhc, Zpz_sc00697.1.g00340.1.am.mkhc, Zpz_sc00787.1.g00230.1.am.mk, Zpz_sc01017.1.g00140.1.sm.mkhc, Zpz_sc01507.1.g00070.1.am.mk, Zpz_sc01507.1.g00080.1.am.mk, Zpz_sc01654.1.g00090.1.es.mkhc, Zpz_sc01709.1.g00090.1.es.mkhc, Zpz_sc03000.1.g00030.1.am.mk, Zpz_sc04090.1.g00020.1.es.mkhc, Zpz_sc04749.1.g00040.1.am.mk, Zpz_sc05149.1.g00020.1.sm.mk
